Sulfur metabolism in unclassified Prevotella (metagenomic species pangenome msp_1249)
Subsystem of Gut microbiome atlas model msp_1249, a genome-scale metabolic model of unclassified Prevotella (metagenomic species pangenome msp_1249). It holds 4 reactions.
The model file names no subsystems; reactions are grouped by the subsystem or pathway that their identifiers have in BiGG, VMH, KEGG or MetaCyc, so a group may be only a fragment of its pathway.

- H2O + 3-phosphoadenylylsulfate -> Phosphate + H+ + APS in the cytosol. 3'-Phospho-5'-adenylyl sulfate 3'(2')-phosphohydrolase (EC 3.1.3.7), no gene assigned.
- H2O + O2 + S -> H+ + Sulfite in the cytosol. Sulfur:oxygen oxidoreductase (EC 1.13.11.18), no gene assigned.
- H2O + O2 + Sulfite -> H2O2 + Sulfate + H+ in the cytosol. Sulfite:oxygen oxidoreductase (EC 1.8.3.1), no gene assigned.
- 3 NADPH + 4 H+ + Sulfite -> 3 H2O + 3 NADP + H2S in the cytosol. hydrogen-sulfide:NADP+ oxidoreductase (EC 1.8.1.2, 1.8.2.2), no gene assigned.